L-lysine degradation via saccharopine pathway in Candidatus Criblamydia sequanensis CRIB-18

Class: Amino-acid degradation. Proteins placed by automatic annotation (unreviewed entries).

Sub-pathway: glutaryl-CoA from L-lysine
Step 6 of 6: dihydrolipoyllysine-residue succinyltransferase (EC 2.3.1.61). Genes: sucB (CSEC_1252, A0A090CZ08)
  N(6)-[(R)-dihydrolipoyl]-L-lysyl-[protein] + succinyl-CoA = N(6)-[(R)-S(8)-succinyldihydrolipoyl]-L-lysyl-[protein] + CoA [RHEA:15213]
